MapMan bin: Cell wall organisation > lignin > monolignol biosynthesis > Cyt-P450 hydroxylase electron supply > NADPH:cytochrome P450 reductase (CPR)
Species: Oropetium thomaeum
Database: MapMan bin assignment (PLAZA 5.0)
Identifier: 21.6.1.10.1
Parent bin: Cell wall organisation > lignin > monolignol biosynthesis > Cyt-P450 hydroxylase electron supply

Genes assigned to this bin (3):
- Ot_Chr6_g01914
- Ot_Chr9_gn39483
- Ot_Chr2_gn32148
